Organism: Pseudoalteromonas ruthenica. Proteins placed by automatic annotation (unreviewed entries).

Sub-pathway: (R)-pantoate from 3-methyl-2-oxobutanoate
Step 1 of 2: 3-methyl-2-oxobutanoate hydroxymethyltransferase (EC 2.1.2.11). Genes: panB (TW72_12615, A0A0F4PWB0)
  (6R)-5,10-methylene-5,6,7,8-tetrahydrofolate + 3-methyl-2-oxobutanoate + H2O = 2-dehydropantoate + (6S)-5,6,7,8-tetrahydrofolate [RHEA:11824]

Sub-pathway: (R)-pantothenate from (R)-pantoate and beta-alanine
Step 1 of 1: pantoate--beta-alanine ligase (AMP-forming) (EC 6.3.2.1). Genes: panC (TW72_12620, A0A0F4PT20)
  (R)-pantoate + beta-alanine + ATP = (R)-pantothenate + AMP + diphosphate + H(+) [RHEA:10912]

Pathway: (R)-pantothenate biosynthesis (cofactor biosynthesis) in Pseudoalteromonas ruthenica.
